AMP biosynthesis via salvage pathway in Branchiostoma belcheri

Class: Purine metabolism. Proteins placed by automatic annotation (unreviewed entries).

Sub-pathway: AMP from adenine
Step 1 of 1: adenine phosphoribosyltransferase (EC 2.4.2.7). Genes: LOC109466710 (A0A6P4XTQ9), LOC109473890 (A0A6P4Z6M4)
  AMP + diphosphate = 5-phospho-alpha-D-ribose 1-diphosphate + adenine [RHEA:16609]

Sub-pathway: AMP from adenosine
Step 1 of 1: adenosine kinase (EC 2.7.1.20). Genes: LOC109485512 (A0A6P4ZUA6)
  adenosine + ATP = AMP + ADP + H(+) [RHEA:20824]

Not placed at a step:
Other members. Genes: LOC109485512 (A0A6P5AEK7)
